NAD(+) biosynthesis in Rhizophagus irregularis DAOM 181602=DAOM 197198

Class: Cofactor biosynthesis. Proteins placed by automatic annotation (unreviewed entries).

Sub-pathway: nicotinamide D-ribonucleotide from 5-phospho-alpha-D-ribose 1-diphosphate and nicotinamide
Step 1 of 1: nicotinamide phosphoribosyltransferase (EC 2.4.2.12). Genes: GLOIN_2v1705841 (A0A2H5SJH4)
  beta-nicotinamide D-ribonucleotide + diphosphate = 5-phospho-alpha-D-ribose 1-diphosphate + nicotinamide + H(+) [RHEA:16149]

Sub-pathway: quinolinate from L-kynurenine
Step 1 of 3: kynurenine 3-monooxygenase (EC 1.14.13.9). Genes: BNA4 (GLOIN_2v1675137, U9T946)
  L-kynurenine + NADPH + O2 + H(+) = 3-hydroxy-L-kynurenine + NADP(+) + H2O [RHEA:20545]
Step 2 of 3: kynureninase (EC 3.7.1.3). Genes: BNA5 (GLOIN_2v1726306, U9SLY8)
  3-hydroxy-L-kynurenine + H2O = 3-hydroxyanthranilate + L-alanine + H(+) [RHEA:25143]
  L-kynurenine + H2O = anthranilate + L-alanine + H(+) [RHEA:16813]
Step 3 of 3: 3-hydroxyanthranilate 3,4-dioxygenase (EC 1.13.11.6). Genes: BNA1 (GLOIN_2v1464542, U9T2U4)
  3-hydroxyanthranilate + O2 = (2Z,4Z)-2-amino-3-carboxymuconate 6-semialdehyde [RHEA:17953]

Sub-pathway: nicotinate D-ribonucleotide from quinolinate
Step 1 of 1: nicotinate-nucleotide diphosphorylase (carboxylating) (EC 2.4.2.19). Genes: GLOIN_2v1555736 (U9TBZ9)
  nicotinate beta-D-ribonucleotide + CO2 + diphosphate = quinolinate + 5-phospho-alpha-D-ribose 1-diphosphate + 2 H(+) [RHEA:12733]

Sub-pathway: deamido-NAD(+) from nicotinate D-ribonucleotide
Step 1 of 1: nicotinate-nucleotide adenylyltransferase (EC 2.7.7.18); nicotinamide-nucleotide adenylyltransferase (EC 2.7.7.1). Genes: GLOIN_2v1503495 (A0A2P4QW60)
  nicotinate beta-D-ribonucleotide + ATP + H(+) = deamido-NAD(+) + diphosphate [RHEA:22860]
  beta-nicotinamide D-ribonucleotide + ATP + H(+) = diphosphate + NAD(+) [RHEA:21360]

Sub-pathway: NAD(+) from deamido-NAD(+) (L-Gln route)
Step 1 of 1: NAD(+) synthase (glutamine-hydrolyzing) (EC 6.3.5.1). Genes: GLOIN_2v1670410 (U9TT58)
  deamido-NAD(+) + L-glutamine + ATP + H2O = L-glutamate + AMP + diphosphate + NAD(+) + H(+) [RHEA:24384]
